L-tryptophan biosynthesis in Cellulomonas cellasea DSM 20118

Class: Amino-acid biosynthesis. Proteins placed by automatic annotation (unreviewed entries).

Sub-pathway: L-tryptophan from chorismate
Step 1 of 5: anthranilate synthase (EC 4.1.3.27). Genes: trpE (Q760_05365, A0A0A0B3Y1)
  chorismate + L-glutamine = anthranilate + pyruvate + L-glutamate + H(+) [RHEA:21732]
Step 2 of 5: anthranilate phosphoribosyltransferase (EC 2.4.2.18). Genes: trpD (Q760_04215, A0A0A0B2L6)
  N-(5-phospho-beta-D-ribosyl)anthranilate + diphosphate = 5-phospho-alpha-D-ribose 1-diphosphate + anthranilate [RHEA:11768]
Step 4 of 5: indole-3-glycerol-phosphate synthase (EC 4.1.1.48). Genes: trpC (Q760_05870, A0A0A0B3R2)
  1-(2-carboxyphenylamino)-1-deoxy-D-ribulose 5-phosphate + H(+) = (1S,2R)-1-C-(indol-3-yl)glycerol 3-phosphate + CO2 + H2O [RHEA:23476]
Step 5 of 5: tryptophan synthase (EC 4.2.1.20). Genes: trpB (Q760_05865, A0A0A0B3P5), trpA (Q760_05860, A0A0A0B6B7)
  (1S,2R)-1-C-(indol-3-yl)glycerol 3-phosphate + L-serine = D-glyceraldehyde 3-phosphate + L-tryptophan + H2O [RHEA:10532]
